Target: EEF2
Organism: Homo sapiens
Evidence: text mining, prediction, high-throughput screens or automatic expansion of pathway diagrams; not curated as such by hand
Identifier: P13639
Protein name: Elongation factor 2

Text-mined or predicted regulation:
CALM1 (Calmodulin-1) acts on EEF2 [REACH; PMID 22216903, 7548224]
CALM2 (Calmodulin-2) acts on EEF2 [REACH; PMID 22216903, 7548224]
CALM3 (Calmodulin-3) acts on EEF2 [REACH; PMID 22216903, 7548224]
BCAT2 (Branched-chain-amino-acid aminotransferase, mitochondrial) acts on EEF2 [REACH; PMID 32755574]
CA2 (Carbonic anhydrase 2) acts on EEF2 [REACH, Sparser; PMID 7548224]
CAMK2G (Calcium/calmodulin-dependent protein kinase type II subunit gamma) acts on EEF2 [Sparser; PMID 7548224]
CCNA2 (Cyclin-A2) acts on EEF2 [Sparser; PMID 31108082]
CSNK1E (Casein kinase I isoform epsilon) acts on EEF2 [NetworKIN; PMID 17570479]
EGF (Pro-epidermal growth factor) acts on EEF2 [BEL-Large-Corpus; PMID 17081983]
HTR2C (5-hydroxytryptamine receptor 2C) acts on EEF2 [REACH; PMID 27821870]
MAP3K14 (Mitogen-activated protein kinase kinase kinase 14) acts on EEF2 [REACH; PMID 31611819]
MAPK8 (Mitogen-activated protein kinase 8) acts on EEF2 [NetworKIN; PMID 17570479]
NUP214 (Nuclear pore complex protein Nup214) acts on EEF2 [REACH; PMID 18728285]
PRKCA (Protein kinase C alpha type) acts on EEF2 [NetworKIN; PMID 17570479]
Transcription factors without a cited paper, each regulates transcription of EEF2: ATF2, CEBPD, NR1H3, SMAD1, SMAD5, SP4, STAT5B, ZBED1, ZBTB33, ZKSCAN1, ZNF384 [ReMap, DoRothEA confidence D]; CEBPA, CTCF, E2F4, FOS, MITF, PRDM14, STAT1, TFAP2C, VDR [PAZAR, DoRothEA confidence D]; CUX1 [ARACNe-GTEx, JASPAR, ReMap, DoRothEA confidence B]; ETS1 [PAZAR, ReMap, DoRothEA confidence B]; NRF1, USF2 [ENCODE-proximal, ReMap, DoRothEA confidence D]; TAF1, TBP, USF1 [ENCODE-proximal]
Phosphorylation at Thr57 by EEF2 [REACH, Sparser; PMID 18583310, 19244119, 20300520, 20837011, 21278783, 21307130, 21945617, 23184662, 24167567, 24375939, 24945486, 25353002, 33344694, 33803156, 8312359]; CALM3 [REACH; PMID 22216903, 7548224]; CALM2 [REACH; PMID 22216903, 7548224]; CALM1 [REACH; PMID 22216903, 7548224]; EGF [BEL-Large-Corpus; PMID 17081983]; HTR2C [REACH; PMID 27821870]; NUP214 [REACH; PMID 18728285]; TRPM7 [REACH; PMID 21112387]; CA2 [REACH, Sparser; PMID 7548224]; MAP3K14 [REACH; PMID 31611819]; BCAT2 [REACH; PMID 32755574]; CAMK2G [Sparser; PMID 7548224]
Phosphorylation at Thr59 by EEF2 [Sparser; PMID 8312359]
Phosphorylation at Ser360 by EEF2K [REACH; PMID 24958351]; CDK1 [REACH; PMID 24958351]; EEF2 [REACH; PMID 24958351]
Phosphorylation at Ser595 by EEF2K [RLIMS-P; PMID 23184662]; CCNA2 [Sparser; PMID 31108082]